Cellular respiration > tricarboxylic acid cycle > succinate dehydrogenase complex
Secale cereale, MapMan bin assignment (PLAZA 5.0)

Identifier: 2.3.6
Parent bin: Cellular respiration > tricarboxylic acid cycle
Child terms with annotated genes: Cellular respiration > tricarboxylic acid cycle > succinate dehydrogenase complex > components (16); Cellular respiration > tricarboxylic acid cycle > succinate dehydrogenase complex > assembly (2)

Cellular respiration > tricarboxylic acid cycle > succinate dehydrogenase complex > components (16):
- GWHGASIY008332
- GWHGASIY025998
- GWHGASIY022331
- GWHGASIY043487
- GWHGASIY007954
- GWHGASIY026055
- GWHGASIY030635
- GWHGASIY027458
- GWHGASIY002988
- GWHGASIY017653
- GWHGASIY039501
- GWHGASIY039543
- GWHGASIY008736
- GWHGASIY028560
- GWHGASIY022685
- GWHGASIY042787

Cellular respiration > tricarboxylic acid cycle > succinate dehydrogenase complex > assembly (2):
- GWHGASIY029136
- GWHGASIY022160
